Organism: Solanum tuberosum

Inferred computationally, by protein orthology, from the curated rice pathway; names of forms and residue numbers follow that pathway's proteins.

Steps, following the curated links (steps without a link are placed after those that make their inputs):

Reaction 1: aspartate kinase
Inputs: L-Asp + ATP
Outputs: L-aspartyl-4-phosphate + ADP
Compartment: cytosol
Catalysed by: aspartate kinase, aspartate kinase activity (EC 2.7.2.4)
Where:
  L-Asp = L-aspartate(1-)
  L-aspartyl-4-phosphate = 4-phospho-L-aspartic acid
  aspartate kinase = any of LOC102596625, LOC102605445
Leads to: step 2
Leads on, in another pathway, to: aspartate-semialdehyde dehydrogenase plastidic

Reaction 2: aspartate-semialdehyde dehydrogenase
Inputs: L-aspartyl-4-phosphate + NADPH + H+
Outputs: L-aspartate-semialdehyde + NADP+ + Pi
Compartment: cytosol
Catalysed by: aspartate-semialdehyde dehydrogenase, aspartate-semialdehyde dehydrogenase (NADP+) activity (EC 1.2.1.11)
Where:
  L-aspartate-semialdehyde = L-aspartic 4-semialdehyde
  aspartate-semialdehyde dehydrogenase = any of Homologues of semialdehyde dehydrogenase (LOC_OS03G42110.1), LOC102596301
  Homologues of semialdehyde dehydrogenase (LOC_OS03G42110.1) = any of LOC102583061, PGSC0003DMG401025903
Leads to: step 3
Leads on, in another pathway, to: homoserine dehydrogenase

Reaction 3: dihydrodipicolinate synthase
Inputs: L-aspartate-semialdehyde + PYR
Outputs: L-2,3-dihydrodipicolinate + 2 H2O
Compartment: cytosol
Catalysed by: Homologues of dihydrodipicolinate synthase (LOC_OS04G48540.1), 4-hydroxy-tetrahydrodipicolinate synthase activity (EC 4.3.3.7)
Where:
  PYR = pyruvate
  L-2,3-dihydrodipicolinate = (S)-2,3-dihydrodipicolinic acid
  Homologues of dihydrodipicolinate synthase (LOC_OS04G48540.1) = any of LOC102582563, LOC102581931
Leads to: step 4
Leads on, in another pathway, to: dihydrodipicolinate reductase plastidic

Reaction 4: dihydrodipicolinate reductase
Inputs: L-2,3-dihydrodipicolinate + NAD(P)H + H+
Outputs: tetrahydrodipicolinate + NAD(P)+
Compartment: cytosol
Catalysed by: dihydrodipicolinate reductase, 4-hydroxy-tetrahydrodipicolinate reductase activity (EC 1.17.1.8)
Where:
  NAD(P)H = any of NADH, NADPH
  tetrahydrodipicolinate = (S)-2,3,4,5-tetrahydrodipicolinate(2-)
  NAD(P)+ = any of NAD+, NADP+
  dihydrodipicolinate reductase = any of LOC102586399, Homologues of semialdehyde dehydrogenase (LOC_OS03G42110.1), PGSC0003DMG400028592, PGSC0003DMG400018657, Homologues of glyceraldehyde-3-phosphate dehydrogenase (LOC_OS04G40950.1), LOC102589564, Homologues of glyceraldehyde-3-phosphate dehydrogenase (LOC_OS08G03290.1)
  Homologues of glyceraldehyde-3-phosphate dehydrogenase (LOC_OS04G40950.1) = any of LOC102605742, PGSC0003DMG400017433, LOC102592694, PGSC0003DMG400017434, LOC102583988
  Homologues of glyceraldehyde-3-phosphate dehydrogenase (LOC_OS08G03290.1) = any of LOC102605742, PGSC0003DMG400017433, LOC102592694, PGSC0003DMG400017434, LOC102583988
Leads on, in another pathway, to: diaminopimelate aminotransferase plastidic

Reaction 5: diaminopimelate decarboxylase
Inputs: meso-diaminopimelate
Outputs: CO2 + L-Lys
Compartment: cytosol
Catalysed by: LOC102593561, diaminopimelate decarboxylase activity (EC 4.1.1.20)
Where:
  meso-diaminopimelate = meso-2,6-diaminopimelic acid
  L-Lys = L-lysinium(1+)

Members (17): LOC102581931, LOC102582563, LOC102583061, LOC102583988, LOC102586399, LOC102589564, LOC102592694, LOC102593561, LOC102596301, LOC102596625, LOC102605445, LOC102605742, PGSC0003DMG400017433, PGSC0003DMG400017434, PGSC0003DMG400018657, PGSC0003DMG400028592, PGSC0003DMG401025903

Name of the pathway: Lysine biosynthesis I
Plant Reactome R-STU-1119273; GO: obsolete L-lysine biosynthetic process via diaminopimelate and N-succinyl-2-amino-6-ketopimelate (GO:0033359)

Part of: Amino acid biosynthesis